Pathway: Glyoxylate and dicarboxylate metabolism - Lactobacillus gasseri ATCC 33323
KEGG pathway lga00630
Organism: Lactobacillus gasseri ATCC 33323 (Prokaryotes > Bacteria > Bacilli > Lactobacillus)
The steps and any description are KEGG's general ones. This genome's genes are matched to them by orthology.
Class: Metabolism > Carbohydrate metabolism

[Reactions]
* Acetyl-CoA => Acetoacetyl-CoA. 2 Acetyl-CoA <=> CoA + Acetoacetyl-CoA (R00238, EC 2.3.1.9). Catalysed by acetyl-CoA C-acetyltransferase: LGAS_1374.
* Glycine => L-Serine. 5,10-Methylenetetrahydrofolate + Glycine + H2O <=> Tetrahydrofolate + L-Serine (R00945, EC 2.1.2.1). Catalysed by glycine hydroxymethyltransferase: LGAS_0256.
* Oxalyl-CoA => Formyl-CoA. Oxalyl-CoA <=> Formyl-CoA + CO2 (R01908, EC 4.1.1.8). Catalysed by oxalyl-CoA decarboxylase: LGAS_0248.
* Formyl-CoA => Oxalyl-CoA + Formate. Formyl-CoA + Oxalate <=> Formate + Oxalyl-CoA (R07290, EC 2.8.3.16). Catalysed by formyl-CoA transferase: LGAS_0247.
* L-Glutamate => L-Glutamine. ATP + L-Glutamate + Ammonia <=> ADP + Orthophosphate + L-Glutamine (R00253, EC 6.3.1.2). Catalysed by glutamine synthetase: LGAS_1379.
* D-Glycerate => 2-Phospho-D-glycerate. D-Glycerate + ATP <=> 2-Phospho-D-glycerate + ADP (R08572, EC 2.7.1.165). Catalysed by glycerate 2-kinase: LGAS_0348.
